Tricarboxylic acid cycle in Mucilaginibacter terrenus

Class: Carbohydrate metabolism. Proteins placed by automatic annotation (unreviewed entries).

Sub-pathway: (S)-malate from fumarate
Step 1 of 1: fumarate hydratase (EC 4.2.1.2). Genes: fumC (DYU05_12830, A0A3E2NQ24)
  (S)-malate = fumarate + H2O [RHEA:12460]

Sub-pathway: oxaloacetate from (S)-malate (quinone route)
Step 1 of 1: malate dehydrogenase (quinone) (EC 1.1.5.4). Genes: mqo (DYU05_04500, A0A3E2NV47)
  (S)-malate + a quinone = a quinol + oxaloacetate [RHEA:46012]

Sub-pathway: isocitrate from oxaloacetate
Step 1 of 2: citrate synthase (unknown stereospecificity) (EC 2.3.3.16); citrate (Si)-synthase (EC 2.3.3.1). Genes: DYU05_07875 (A0A3E2NWW7)
  oxaloacetate + acetyl-CoA + H2O = citrate + CoA + H(+) [RHEA:16845]
Step 2 of 2: aconitate hydratase (EC 4.2.1.3). Genes: DYU05_14200 (A0A3E2NQM8)
  citrate = D-threo-isocitrate [RHEA:10336]

Sub-pathway: succinate from succinyl-CoA (ligase route)
Step 1 of 1: succinate--CoA ligase (ADP-forming) (EC 6.2.1.5); succinate--CoA ligase (GDP-forming) (EC 6.2.1.4). Genes: sucD (DYU05_16370, A0A3E2NML7), sucC (DYU05_02110, A0A3E2NTV0)
  succinate + ATP + CoA = succinyl-CoA + ADP + phosphate [RHEA:17661]
  GTP + succinate + CoA = succinyl-CoA + GDP + phosphate [RHEA:22120]
